Pathway: Naphthalene degradation - Actinomadura sp. WMMB 499
KEGG pathway actw00626
Organism: Actinomadura sp. WMMB 499 (Prokaryotes > Bacteria > Actinomycetota > Actinomadura)
Genes are placed on KEGG's reference pathway by orthology. The organism may not use every step.
Class: Metabolism > Xenobiotics biodegradation and metabolism

[Reactions]
1-Hydroxymethylnaphthalene => 1-Naphthaldehyde. 1-Hydroxymethylnaphthalene + NAD+ <=> 1-Naphthaldehyde + NADH + H+ (R06917, EC 1.1.1.1). Catalysed by S-(hydroxymethyl)glutathione dehydrogenase / alcohol dehydrogenase: F7P10_03110; alcohol dehydrogenase, propanol-preferring: F7P10_08055.
(2-Naphthyl)methanol => 2-Naphthaldehyde. (2-Naphthyl)methanol + NAD+ <=> 2-Naphthaldehyde + NADH + H+ (R06927, EC 1.1.1.1). Catalysed by S-(hydroxymethyl)glutathione dehydrogenase / alcohol dehydrogenase: F7P10_03110; alcohol dehydrogenase, propanol-preferring: F7P10_08055.
